Organism: Mus musculus (translated from human by orthology)

Regulation collected from pathway and interaction resources:
Ar (Androgen receptor) regulates transcription of [this gene product] [HTRIdb; PMID 20610535]

Target: Ranbp6
Identifier: Q8BIV3
Protein name: Ran-binding protein 6